EMBL GEMs Bhargavaea cecembensis DSE10: Membrane bioenergetics
Organism: Bhargavaea cecembensis DSE10
3 reactions and 3 genes.
The model file names no subsystems; reactions are grouped by the subsystem or pathway that their identifiers have in BiGG, VMH, KEGG or MetaCyc, so a group may be only a fragment of its pathway.

1. FMN reductase  NADPH dependent (FMNRy)
   FMN + H+ + NADPH => NADP+ + Flavin mononucleotide reduced  (cytosol)
   Genes: WP_008297526.1

2. Menaquinol oxidase  71 protons (CYTB_B2)
   2 H+ [cytosol] + 0.5 O2 [cytosol] + Menaquinol 7 [cytosol] => H2O [cytosol] + 2 H+ [extracellular space] + Menaquinone 7 [cytosol]

3. NADH dehydrogenase  Menaquinone 7  no proton (NADH4)
   H+ + NADH + Menaquinone 7 => NAD+ + Menaquinol 7  (cytosol)
   Genes: WP_008301115.1 or WP_008301124.1